anthocyanidin modification (Arabidopsis)

Organism: Manihot esculenta
Source: CassavaCyc enzyme list, placed on PMN pathways by enzyme name (computationally predicted pathway/genome database)

Steps:
1. cyanidin + UDP-α-D-glucose => cyanidin-3-O-β-D-glucoside + UDP + H+ (EC 2.4.1.115; RXN1F-775)
   no enzyme is linked to this step in the database
2. cyanidin-3-O-β-D-glucoside + UDP-α-D-xylose => cyanidin 3-O-β-D-sambubioside + UDP + H+ (EC 2.4.2.51; RXN-15326)
   enzyme: cyanidin 3-O-glucoside 2''-O-xylosyltransferase, encoded by Manes.03G104400, Manes.09G018867, Manes.09G018934
3. cyanidin 3-O-β-D-sambubioside + (E)-4-coumaroyl-CoA + H+ => cyanidin 3-O-β-D-(p-coumaroyl)-sambubioside + coenzyme A (EC 2.3.1; RXN-15329)
   no enzyme is linked to this step in the database
4. cyanidin-3-O-β-D-glucoside + (E)-4-coumaroyl-CoA => cyanidin 3-O-β-D-p-coumaroylglucoside + coenzyme A (EC 2.3.1; RXN-15327)
   no enzyme is linked to this step in the database
   follows step 1
5. cyanidin 3-O-β-D-p-coumaroylglucoside + UDP-α-D-xylose => cyanidin 3-O-β-D-(p-coumaroyl)-sambubioside + UDP (EC 2.4.2; RXN-15328)
   enzyme: cyanidin 3-O-p-coumaroylglucoside 2-O\"-xylosyltransferase, encoded by Manes.03G104400, Manes.09G018867, Manes.09G018934
6. cyanidin 3-O-β-D-(p-coumaroyl)-sambubioside + UDP-α-D-glucose => cyanidin 3-O-[2"-O-(xylosyl)-6"-O-(p-coumaroyl) glucoside] 5-O-glucoside + UDP (EC 2.4.1; RXN-15330)
   no enzyme is linked to this step in the database
   follows step 3
7. cyanidin 3-O-[2"-O-(xylosyl)-6"-O-(p-coumaroyl) glucoside] 5-O-glucoside + malonyl-CoA + H+ => cyanidin 3-O-[2"-O-(xylosyl)-6"-O-(p-coumaroyl) glucoside] 5-O-malonylglucoside + coenzyme A (EC 2.3.1; RXN-15331)
   no enzyme is linked to this step in the database
8. cyanidin 3-O-[2"-O-(xylosyl)-6"-O-(p-coumaroyl) glucoside] 5-O-malonylglucoside + 1-O-sinapoyl-β-D-glucose => cyanidin 3-O-[2"-O-(2"'-O-(sinapoyl) xylosyl) 6"-O-(p-coumaroyl) glucoside] 5-O-[6""-O-(malonyl) glucoside + D-glucopyranose (EC 2.3.1; RXN-15332)
   no enzyme is linked to this step in the database
9. cyanidin 3-O-[2"-O-(2"'-O-(sinapoyl) xylosyl) 6"-O-(p-coumaroyl) glucoside] 5-O-[6""-O-(malonyl) glucoside + 1-O-sinapoyl-β-D-glucose => cyanidin 3-O-[2"-O-(2"'-O-(sinapoyl) xylosyl) 6"-O-(p-O-(glucosyl)-p-coumaroyl) glucoside] 5-O-[6""-O-(malonyl) glucoside + sinapate + H+ (EC 2.4.1; RXN-15333)
   no enzyme is linked to this step in the database

Genes (3): Manes.03G104400, Manes.09G018867, Manes.09G018934

Identifier: PWY-7450
Synonyms: Arabidopsis anthocyanin A11 biosynthesis
Pathway class: Anthocyanin Biosynthesis
Linked pathways: cyanidin -> anthocyanin biosynthesis
Evidence in the reference record: experimental
References: PMID 20035037, 11830144, 15807784, 21899608, 17425720, 17292360, 17600138, 23298714

Summary (from the reference record of this pathway):
The phenylpropanoid biosynthesis (see phenylpropanoid biosynthesis, initial reactions, phenylpropanoid biosynthesis) generates a multitude of compounds involved in structural integrity, plant defense and interactions with the biotic and abiotic environment [PMID 20035037]. It is also the gateway to a number of phenylpropanoid derivatives, for instance flavonoids which fulfill important roles in the reproduction and survival of plants. The model plant Arabidopsis thaliana represents the most thoroughly researched plant in terms of elucidating the biosynthetic routes, enzymes, encoding genes and regulatory aspects of the diverse compound classes originating from the basic phenylpropanoids. Descendants of this compounds, e.g. simple anthocyanins are often further modified by sequential hydroxylation, methylation, glucosylation and acylation which often results in complex anthocyanin structures such as the main anthocyanin found in Arabidopsis, i.e. -O-(2 [PMID 11830144]. Such modifications are discussed as metabolic events which may alter light-absorption properties, stabilize pigments, effect water solubility, lower enzymatic degradation and enhance their bioavailability in diet. The pathway depicted above describes the biosynthetic route of this compound also referred to as A11 according to the classification of [PMID 15807784]. Although the various steps leading to A11 have been enzymatically characterized and the reaction sequence is supported by experimental data certain modifications may still occur in a different order, for instance the xylosylation [PMID 21899608] or early acylation [PMID 17425720] of cyanidin-3-O-β-D-glucoside which is illustrated by the fork in the pathway which eventually merges into the formation of -O-xylosyl) 6. Nevertheless, in general the biosynthetic route to A11 is thought to proceed in a defined order rather than in a network of reactions [PMID 17425720]. Oftentimes enzymes catalyzing modification steps in secondary metabolism are characterized by broad substrate specificity and may not be identifiable through sequence homology which requires variegated approaches including transcriptomics and metabolomics analyses [PMID 17425720, 15807784, 17292360, 15908604]. The xylosylation at C-2" and the coumaryolation at C-6" appear to be the first modifications of cyanidin-3-O-β-D-glucoside because cyanidin 3,5-di-O-β-D-glucoside is not a suitable acceptor for the corresponding cyanidin 2"-xylosyltransferase [PMID 21899608] and cyanidin 6"-coumaroyltransferase [PMID 17425720]. Following the 5-O-glucosylation of -O-xylosyl) 6 [PMID 15807784] malonysation of the 5-Oglucose moiety is next because the cyanidin 5-O-glucoside 6"-O-malonyltransferase (5MaT) does not accept more advanced modified cyanide where the coumaroyl group has been further glucosylated [PMID 17292360]. In vivo experiments with Arabidopsis mutants with a knocked out serine carboxypeptidase-like (SCPL) enzyme that catalyzes sinapoylation indicate that this is the second to last step in the A11 formation [PMID 17600138] which biosynthesis is finalized by an acylglucose dependent anthocyanin glucosyltransferase [PMID 23298714].
